One subsystem of AGORA2 Dorea formicigenerans ERR1203975, a genome-scale metabolic model of Dorea formicigenerans ERR1203975, version 2.01: 135 reactions and 113 genes.

1. Demand for ATP, Cytosolic
   ATP + H2O => ADP + H+ + phosphate  (cytosol)

2. DNA replication
   => DNA replication  (cytosol)
   Genes: unknown gene and ERR1203975.contigs.RAST.CDS.2002 and ERR1203975.contigs.RAST.CDS.2355 and ERR1203975.contigs.RAST.CDS.787 and ERR1203975.contigs.RAST.CDS.2415 and ERR1203975.contigs.RAST.CDS.241 and unknown gene and (ERR1203975.contigs.RAST.CDS.261 or ERR1203975.contigs.RAST.CDS.211 or ERR1203975.contigs.RAST.CDS.2255 or ERR1203975.contigs.RAST.CDS.1325 or ERR1203975.contigs.RAST.CDS.1995 or ERR1203975.contigs.RAST.CDS.210) and (ERR1203975.contigs.RAST.CDS.1699 or ERR1203975.contigs.RAST.CDS.330) and ERR1203975.contigs.RAST.CDS.245 and ERR1203975.contigs.RAST.CDS.1906 and (ERR1203975.contigs.RAST.CDS.1754 or ERR1203975.contigs.RAST.CDS.965) and ERR1203975.contigs.RAST.CDS.1825 and ERR1203975.contigs.RAST.CDS.463 and ERR1203975.contigs.RAST.CDS.2703 and (ERR1203975.contigs.RAST.CDS.244 or ERR1203975.contigs.RAST.CDS.1824) and ERR1203975.contigs.RAST.CDS.283 and ERR1203975.contigs.RAST.CDS.2900 and ERR1203975.contigs.RAST.CDS.239 and ERR1203975.contigs.RAST.CDS.2691 and unknown gene and ERR1203975.contigs.RAST.CDS.2338 and (ERR1203975.contigs.RAST.CDS.989 or ERR1203975.contigs.RAST.CDS.898)

3. Protein biosynthesis
   => Protein biosynthesis  (cytosol)
   Genes: ERR1203975.contigs.RAST.CDS.3015 and unknown gene and ERR1203975.contigs.RAST.CDS.2618 and ERR1203975.contigs.RAST.CDS.1079 and ERR1203975.contigs.RAST.CDS.2671 and ERR1203975.contigs.RAST.CDS.585 and ERR1203975.contigs.RAST.CDS.2731 and ERR1203975.contigs.RAST.CDS.1071 and ERR1203975.contigs.RAST.CDS.880 and ERR1203975.contigs.RAST.CDS.1091 and ERR1203975.contigs.RAST.CDS.1062 and ERR1203975.contigs.RAST.CDS.2636 and ERR1203975.contigs.RAST.CDS.1063 and ERR1203975.contigs.RAST.CDS.882 and ERR1203975.contigs.RAST.CDS.329 and ERR1203975.contigs.RAST.CDS.2505 and ERR1203975.contigs.RAST.CDS.1075 and ERR1203975.contigs.RAST.CDS.2958 and ERR1203975.contigs.RAST.CDS.1065 and ERR1203975.contigs.RAST.CDS.2697 and ERR1203975.contigs.RAST.CDS.1821 and ERR1203975.contigs.RAST.CDS.1519 and ERR1203975.contigs.RAST.CDS.1074 and ERR1203975.contigs.RAST.CDS.1064 and ERR1203975.contigs.RAST.CDS.1069 and ERR1203975.contigs.RAST.CDS.1093 and ERR1203975.contigs.RAST.CDS.138 and ERR1203975.contigs.RAST.CDS.1066 and ERR1203975.contigs.RAST.CDS.1528 and ERR1203975.contigs.RAST.CDS.2748 and ERR1203975.contigs.RAST.CDS.2614 and ERR1203975.contigs.RAST.CDS.2182 and ERR1203975.contigs.RAST.CDS.1068 and ERR1203975.contigs.RAST.CDS.1070 and ERR1203975.contigs.RAST.CDS.1882 and ERR1203975.contigs.RAST.CDS.311 and ERR1203975.contigs.RAST.CDS.1838 and ERR1203975.contigs.RAST.CDS.2635 and ERR1203975.contigs.RAST.CDS.1077 and ERR1203975.contigs.RAST.CDS.1082 and ERR1203975.contigs.RAST.CDS.587 and ERR1203975.contigs.RAST.CDS.2408 and unknown gene and ERR1203975.contigs.RAST.CDS.238 and ERR1203975.contigs.RAST.CDS.227 and ERR1203975.contigs.RAST.CDS.1088 and ERR1203975.contigs.RAST.CDS.1942 and ERR1203975.contigs.RAST.CDS.588 and ERR1203975.contigs.RAST.CDS.1076 and ERR1203975.contigs.RAST.CDS.497 and ERR1203975.contigs.RAST.CDS.2540 and ERR1203975.contigs.RAST.CDS.2655 and ERR1203975.contigs.RAST.CDS.1527 and ERR1203975.contigs.RAST.CDS.1090 and ERR1203975.contigs.RAST.CDS.325 and (ERR1203975.contigs.RAST.CDS.878 or ERR1203975.contigs.RAST.CDS.2959) and ERR1203975.contigs.RAST.CDS.1067 and ERR1203975.contigs.RAST.CDS.1089 and ERR1203975.contigs.RAST.CDS.1081 and ERR1203975.contigs.RAST.CDS.2503 and unknown gene and ERR1203975.contigs.RAST.CDS.1073 and ERR1203975.contigs.RAST.CDS.2144 and ERR1203975.contigs.RAST.CDS.331 and ERR1203975.contigs.RAST.CDS.1080 and ERR1203975.contigs.RAST.CDS.2774 and unknown gene and ERR1203975.contigs.RAST.CDS.881 and ERR1203975.contigs.RAST.CDS.1078 and ERR1203975.contigs.RAST.CDS.738 and ERR1203975.contigs.RAST.CDS.2350 and ERR1203975.contigs.RAST.CDS.498 and ERR1203975.contigs.RAST.CDS.2749 and ERR1203975.contigs.RAST.CDS.1072 and ERR1203975.contigs.RAST.CDS.2004 and ERR1203975.contigs.RAST.CDS.1880 and ERR1203975.contigs.RAST.CDS.543

4. RNA transcription
   => RNA transcription  (cytosol)
   Genes: ERR1203975.contigs.RAST.CDS.1092 and ERR1203975.contigs.RAST.CDS.1755 and ERR1203975.contigs.RAST.CDS.1830 and ERR1203975.contigs.RAST.CDS.1916 and unknown gene and ERR1203975.contigs.RAST.CDS.602 and unknown gene and ERR1203975.contigs.RAST.CDS.2615 and ERR1203975.contigs.RAST.CDS.2705 and unknown gene and ERR1203975.contigs.RAST.CDS.237 and ERR1203975.contigs.RAST.CDS.603 and ERR1203975.contigs.RAST.CDS.2414

Boundary reactions, cytosol, leaves the system: 4-Hydroxy-benzyl alcohol; 5-deoxyribose; 5-Methylthio-D-ribose; glycolaldehyde; Biotin.

Boundary reactions, cytosol, both ways: 4,5-dihydroxy-2,3-pentanedione; Produced biomass; Peptidoglycan polymer (n-1 subunits).

Boundary reactions, extracellular space, both ways: meso-2,6-Diaminoheptanedioate; 2-Demethylmenaquinone 8; 4-Aminobenzoate; Acetate; Acetaldehyde; N-acetyl-D-glucosamine; Adenine; Adenosylcobalamin; L-alanine; L-alanyl-L-aspartate; L-alanyl-L-glutamine; L-alanyl-L-glutamate; L-alanylglycine; L-alanyl-L-histidine; L-alanyl-L-leucine; L-alanyl-L-threonine; Allantoin; L-arabinose; Arbutin; L-arginine; Arsenobetaine; Biotin; calcium(2+); Cob(I)alamin; Cob(II)alamin; Cadmium; L-cysteinylglycine; Chloride; Carbon dioxide; Co2+; chromate; cytosine; Cu2+; L-cysteine; laurate; Dextrin; 2-deoxy-D-ribose; Ethanol; Fe2+; Fe3+; Folate; Formate; D-Fructose; Fumarate; D-Galactose; galactitol; D-Glucosamine; glycolaldehyde; D-glucose; L-glutamine; L-glutamate; Glycine; Glycyl-L-asparagine; Glycyl-L-aspartate; glycine betaine; Glycerol 3-phosphate; Gly-Cys; Glycyl-L-glutamine; Glycyl-L-glutamate; Glycylleucine; Glycyl-L-methionine; Glycylphenylalanine; Glycylproline; Glycyl-L-tyrosine; proton; Hydrogen; Water; Hydrogen sulfide; Hg2+; L-histidine; Hypoxanthine; L-isoleucine; potassium; L-lactate; Lactose; L-leucine; Maltose; Maltohexaose; maltotriose; D-Mannose; mannotriose (beta-1,4); Melibiose; D-Methionine; L-methionine; L-methionyl-L-alanine; L-methionine-R-sulfoxide; L-Methionine Sulfoxide; magnesium; Mn2+; D-Mannitol; Sodium; Nicotinate; Ammonium; NMN; Nitrite; O2; octadecanoate (n-C18:0); Ornithine; Lead; Protoheme; hydrogenphosphate; (R)-Pantothenate; L-proline; Putrescine; D-ribose; Riboflavin; Salicin; D-glucitol; sulfate; Spermidine; Stachyose; Succinate; Sucrose; Thiamin; Trehalose; L-tryptophan; tetradecanoate (n-C14:0); uracil; Urea; L-valine; Xanthine; aldehydo-D-xylose; Zinc.

Subsystem: Exchange/demand reaction